A KEGG organism pathway
Organism: Georgenia yuyongxinii (Prokaryotes > Bacteria > Actinomycetota > Georgenia)
Genes are placed on KEGG's reference pathway by orthology. The organism may not use every step.

[Reaction sequence 1]
1. D-Glucose 1-phosphate => dTDP-glucose. dTTP + D-Glucose 1-phosphate <=> Diphosphate + dTDP-glucose (R02328, EC 2.7.7.24). Catalysed by glucose-1-phosphate thymidylyltransferase: rfbA (FE374_14090).
2. dTDP-glucose => dTDP-4-oxo-6-deoxy-D-glucose. dTDP-glucose <=> dTDP-4-oxo-6-deoxy-D-glucose + H2O (R06513, EC 4.2.1.46). Catalysed by dTDP-glucose 4,6-dehydratase: rfbB (FE374_14215).
3. dTDP-4-oxo-6-deoxy-D-glucose <=> dTDP-4-dehydro-beta-L-rhamnose (R06514, EC 5.1.3.13). Catalysed by dTDP-4-dehydrorhamnose 3,5-epimerase: FE374_14105.
4. dTDP-4-dehydro-beta-L-rhamnose => dTDP-L-rhamnose. dTDP-L-rhamnose + NADP+ <=> dTDP-4-dehydro-beta-L-rhamnose + NADPH + H+ (R02777, EC 1.1.1.133). Catalysed by dTDP-4-dehydrorhamnose reductase: rfbD (FE374_14095).

[Further reactions]
Streptomycin => Streptomycin 6-phosphate. ATP + Streptomycin <=> ADP + Streptomycin 6-phosphate (R02225, EC 2.7.1.72). Catalysed by streptomycin 6-kinase: FE374_07310.
D-Glucose 1-phosphate <=> D-Glucose 6-phosphate (R08639, EC 5.4.2.2). Catalysed by phosphoglucomutase: FE374_01325.
D-Glucose 6-phosphate <=> 1D-myo-Inositol 3-phosphate (R07324, EC 5.5.1.4). Catalysed by myo-inositol-1-phosphate synthase: FE374_17150, FE374_18905.
1D-myo-Inositol 3-phosphate => myo-Inositol. 1D-myo-Inositol 3-phosphate + H2O <=> myo-Inositol + Orthophosphate (R01187, EC 3.1.3.25). Catalysed by myo-inositol-1(or 4)-monophosphatase: FE374_08540.
D-Glucose => D-Glucose 6-phosphate. ATP + D-Glucose <=> ADP + D-Glucose 6-phosphate (R00299, EC 2.7.1.2). Catalysed by glucokinase: FE374_08410.

[Compounds on the reference map, across all species]
D-Glucose; D-Glucose 6-phosphate; D-Glucose 1-phosphate; myo-Inositol; Streptomycin; dTDP-4-dehydro-beta-L-rhamnose; 2,4,6/3,5-Pentahydroxycyclohexanone; dTDP-glucose; Streptidine 6-phosphate; Streptomycin 6-phosphate; 1-Amino-1-deoxy-scyllo-inositol; Dihydrostreptomycin 6-phosphate; 1-Amino-1-deoxy-scyllo-inositol 4-phosphate; 1-Guanidino-1-deoxy-scyllo-inositol 4-phosphate; 1D-1-Guanidino-3-amino-1,3-dideoxy-scyllo-inositol; dTDP-L-rhamnose; dTDP-L-dihydrostreptose; 1D-myo-Inositol 3-phosphate; 1-Guanidino-1-deoxy-scyllo-inositol; 1D-1-Guanidino-1-deoxy-3-dehydro-scyllo-inositol; O-(1->4)-alpha-L-Dihydrostreptosyl-streptidine 6-phosphate; NDP-N-methyl-L-glucosamine; N1-Amidinostreptamine 6-phosphate; dTDP-4-oxo-6-deoxy-D-glucose

This pathway is Streptomycin biosynthesis - Georgenia yuyongxinii.
KEGG pathway gyu00521
Class: Metabolism > Biosynthesis of other secondary metabolites

Streptomycin is an aminocyclitol-aminoglycoside antibiotic produced by Streptomyces griseus. Streptomycin consists of aminocyclitol (streptidine), 6-deoxyhexose (streptose), and N-methyl-L-glucosamine moieties, which are formed by independent biosynthetic pathways. All of the moieties are derived from D-glucose. The streptidine moiety is synthesized via myo-inositol, which is then oxidized at C-1 and transaminated to give scyllo-inosamine. After phosphorylation, the compound is transamidinated by arginine. The same procedure is repeated at the C-3 position. The streptose moiety is made from D-glucose via a dTDP-glucose pathway. The exact biosynthetic route for the N-methyl-L-glucosamine moiety is unknown, though the biosynthetic gene cluster have been proposed.

[Modules complete in this genome]
dTDP-L-Rha biosynthesis, Glc-1P => dTDP-L-Rha (M00793)

[Related pathways]
Polyketide sugar unit biosynthesis
